A KEGG organism pathway
Organism: Methanosarcina hadiensis (Prokaryotes > Archaea > Methanobacteriota > Methanosarcina)
The steps and any description are KEGG's general ones. This genome's genes are matched to them by orthology.
Only part of this genome's gene assignments is listed here.

## Reactions
CDP-2,3-bis-(O-geranylgeranyl)-sn-glycerol => 2,3-Bis-(O-geranylgeranyl)-sn-glycero-1-phospho-L-serine. CDP-2,3-bis-(O-geranylgeranyl)-sn-glycerol + L-Serine <=> CMP + 2,3-Bis-(O-geranylgeranyl)-sn-glycero-1-phospho-L-serine (R10255, EC 2.7.8.38). Catalysed by archaetidylserine synthase: RSJ42_16460.

This pathway is Glycerophospholipid metabolism - Methanosarcina hadiensis.
KEGG pathway mhab00564
Class: Metabolism > Lipid metabolism
